Vitamin B6 metabolism - Kribbella flavida
KEGG pathway kfl00750
Organism: Kribbella flavida (Prokaryotes > Bacteria > Actinomycetota > Kribbella)
Genes are placed on KEGG's reference pathway by orthology. The organism may not use every step.
Class: Metabolism > Metabolism of cofactors and vitamins

Reactions:
- 2-Oxo-3-hydroxy-4-phosphobutanoate <=> O-Phospho-4-hydroxy-L-threonine. O-Phospho-4-hydroxy-L-threonine + 2-Oxoglutarate <=> 2-Oxo-3-hydroxy-4-phosphobutanoate + L-Glutamate (R05085, EC 2.6.1.52). Catalysed by phosphoserine aminotransferase: Kfla_5896.
- Pyridoxine phosphate => Pyridoxal phosphate. Pyridoxine phosphate + Oxygen <=> Hydrogen peroxide + Pyridoxal phosphate (R00278, EC 1.4.3.5). Catalysed by pyridoxamine 5'-phosphate oxidase: Kfla_5889.
- D-Ribose 5-phosphate + D-Glyceraldehyde 3-phosphate + L-Glutamine => Pyridoxal phosphate. D-Ribose 5-phosphate + D-Glyceraldehyde 3-phosphate + L-Glutamine <=> Pyridoxal phosphate + L-Glutamate + 3 H2O + Orthophosphate (R10089, EC 4.3.3.6). Catalysed by pyridoxal 5'-phosphate synthase pdxS subunit: Kfla_4427; pyridoxal 5'-phosphate synthase pdxT subunit: Kfla_4409.
- O-Phospho-4-hydroxy-L-threonine => 4-Hydroxy-L-threonine. O-Phospho-4-hydroxy-L-threonine + H2O <=> 4-Hydroxy-L-threonine + Orthophosphate (R05086, EC 4.2.3.1). Catalysed by threonine synthase: Kfla_1225, Kfla_5065.
- Pyridoxine <=> Pyridoxal. Pyridoxine + NADP+ <=> Pyridoxal + NADPH + H+ (R01708, EC 1.1.1.65). Catalysed by pyridoxine 4-dehydrogenase: Kfla_5500, Kfla_6202.
- Pyridoxal => Pyridoxal phosphate. ATP + Pyridoxal <=> ADP + Pyridoxal phosphate (R00174, EC 2.7.1.35). Catalysed by pyridoxine kinase: Kfla_4736.
- Pyridoxine <=> Pyridoxal. Pyridoxine + Oxygen <=> Pyridoxal + Hydrogen peroxide (R01711, EC 1.4.3.5). Catalysed by pyridoxamine 5'-phosphate oxidase: Kfla_5889.
- Pyridoxine => Pyridoxine phosphate. ATP + Pyridoxine <=> ADP + Pyridoxine phosphate (R01909, EC 2.7.1.35). Catalysed by pyridoxine kinase: Kfla_4736.
- Pyridoxamine phosphate => Pyridoxal phosphate. Pyridoxamine phosphate + H2O + Oxygen <=> Pyridoxal phosphate + Ammonia + Hydrogen peroxide (R00277, EC 1.4.3.5). Catalysed by pyridoxamine 5'-phosphate oxidase: Kfla_5889.
- Pyridoxamine <=> Pyridoxal. Pyridoxamine + H2O + Oxygen <=> Pyridoxal + Ammonia + Hydrogen peroxide (R01710, EC 1.4.3.5). Catalysed by pyridoxamine 5'-phosphate oxidase: Kfla_5889.
- Pyridoxamine => Pyridoxamine phosphate. ATP + Pyridoxamine <=> ADP + Pyridoxamine phosphate (R02493, EC 2.7.1.35). Catalysed by pyridoxine kinase: Kfla_4736.

Modules complete in this genome:
- Pyridoxal phosphate biosynthesis, R5P + glyceraldehyde-3P + glutamine => pyridoxal-P (M00916)
